Organism: Sus scrofa

Inferred computationally, by protein orthology, from the curated human pathway; names of forms and residue numbers follow that pathway's proteins.

Steps in order:

(1) Addition of GalNAc to mucins to form the Tn antigen
UDP-GalNAc + Mucins -> UDP + Tn antigens + H+
Location: Golgi lumen
Catalysed by: GALNTs [Golgi membrane], polypeptide N-acetylgalactosaminyltransferase activity (EC 2.4.1.41)
Where:
  UDP-GalNAc = UDP-N-acetyl-alpha-D-galactosamine(2-)
  Mucins = any of MUC1(24-1255), MUC4(29-4687), MUC5AC, MUC5B(26-5703), MUC6(23-2439), MUC13, MUC15, F1S2M2, MUC20
  Tn antigens = any of GalNAc-MUC1(24-1255), GalNAc-MUC13, GalNAc-MUC15, GalNAc-MUC16 homologue F1S2M2, GalNAc-MUC20, GalNAc-MUC4(29-4687), GalNAc-MUC5AC, GalNAc-MUC5B(26-5703), GalNAc-MUC6(23-2439)
  GalNAc-MUC1(24-1255): with O-(N-acetylamino)galactosyl-L-serine
  GalNAc-MUC13: with O-(N-acetylamino)galactosyl-L-serine
  GalNAc-MUC15: with O-(N-acetylamino)galactosyl-L-serine
  GalNAc-MUC16 homologue F1S2M2: with O-(N-acetylamino)galactosyl-L-serine
  GalNAc-MUC20: with O-(N-acetylamino)galactosyl-L-serine
  GalNAc-MUC4(29-4687): with O-(N-acetylamino)galactosyl-L-serine
  GalNAc-MUC5AC: with O-(N-acetylamino)galactosyl-L-serine
  GalNAc-MUC5B(26-5703): with O-(N-acetylamino)galactosyl-L-serine
  GalNAc-MUC6(23-2439): with O-(N-acetylamino)galactosyl-L-serine
  GALNTs = any of GALNT1(1-559), GALNT10, GALNT11, GALNT12, GALNT13, GALNT14, GALNT2(1-571), GALNT3, GALNT4, GALNT5, GALNT6, GALNT7, GALNT8, GALNT9, GALNT15, GALNT16, GALNT18, GALNTL5, GALNTL6, GALNT17
PMID: 9394011, 9295285, 22183981
Followed by: step 12, step 2, step 11, step 6, step 8, step 10
Leads on, in another pathway, to: ST6GAL1 transfers sialic acid to Tn antigens to form sTn antigens

(2) C1GALT1 transfers Galactose to the Tn antigen forming Core 1 glycoproteins (T antigens)
UDP-Gal + Tn antigens -> UDP + T antigens + H+
Location: Golgi lumen
Catalysed by: C1GALT1:C1GALT1C1 [Golgi membrane], N-acetylgalactosaminide beta-1,3-galactosyltransferase activity (EC 2.4.1.122)
Where:
  UDP-Gal = UDP-alpha-D-galactose(2-)
  T antigens = any of T-antigen (MUC1), T-antigen (MUC13), T-antigen (MUC15), T-antigen (MUC16) homologue F1S2M2, T-antigen (MUC20), T-antigen (MUC4), T-antigen (MUC5AC), T-antigen (MUC5B), T-antigen (MUC6)
  T-antigen (MUC1): with O-(N-acetylamino)galactosyl-L-serine
  T-antigen (MUC13): with O-(N-acetylamino)galactosyl-L-serine
  T-antigen (MUC15): with O-(N-acetylamino)galactosyl-L-serine
  T-antigen (MUC16) homologue F1S2M2: with O-(N-acetylamino)galactosyl-L-serine
  T-antigen (MUC20): with O-(N-acetylamino)galactosyl-L-serine
  T-antigen (MUC4): with O-(N-acetylamino)galactosyl-L-serine
  T-antigen (MUC5AC): with O-(N-acetylamino)galactosyl-L-serine
  T-antigen (MUC5B): with O-(N-acetylamino)galactosyl-L-serine
  T-antigen (MUC6): with O-(N-acetylamino)galactosyl-L-serine
  C1GALT1:C1GALT1C1 = complex of 2 Mn2+, 2 C1GALT1, 2 C1GALT1C1
PMID: 24643043, 18537974
Followed by: step 3
Leads on, in another pathway, to: ST3GAL1-4 transfers sialic acid to the T antigen at the alpha 3 position; ST6GALNAC2 transfers sialic acid to Core 1 mucins

(3) GCNTs transfer GlcNAc from UDP-GlcNAc to Core 1 mucins
T antigens + UDP-GlcNAc -> UDP + Core 2 mucins + H+
Location: Golgi lumen
Catalysed by: GCNTs [Golgi membrane], beta-1,3-galactosyl-O-glycosyl-glycoprotein beta-1,6-N-acetylglucosaminyltransferase activity (EC 2.4.1.102)
Where:
  UDP-GlcNAc = UDP-N-acetyl-alpha-D-glucosamine(2-)
  Core 2 mucins = any of Core 2 (MUC1), Core 2 (MUC13), Core 2 (MUC15), Core 2 (MUC16) homologue F1S2M2, Core 2 (MUC20), Core 2 (MUC4), Core 2 (MUC5AC), Core 2 (MUC5B), Core 2 (MUC6)
  Core 2 (MUC1): with O-(N-acetylamino)galactosyl-L-serine
  Core 2 (MUC13): with O-(N-acetylamino)galactosyl-L-serine
  Core 2 (MUC15): with O-(N-acetylamino)galactosyl-L-serine
  Core 2 (MUC16) homologue F1S2M2: with O-(N-acetylamino)galactosyl-L-serine
  Core 2 (MUC20): with O-(N-acetylamino)galactosyl-L-serine
  Core 2 (MUC4): with O-(N-acetylamino)galactosyl-L-serine
  Core 2 (MUC5AC): with O-(N-acetylamino)galactosyl-L-serine
  Core 2 (MUC5B): with O-(N-acetylamino)galactosyl-L-serine
  Core 2 (MUC6): with O-(N-acetylamino)galactosyl-L-serine
  GCNTs = any of GCNT1, GCNT3, GCNT4, GCNT7
PMID: 1329093, 9915862, 10753916
Followed by: step 4, step 5

(4) A4GNT transfers GlcNAc to core 2 mucins
Core 2 mucins + UDP-GlcNAc -> UDP + Core 2a mucins
Location: Golgi lumen
Catalysed by: A4GNT [Golgi membrane], acetylglucosaminyltransferase activity (EC 2.4.1)
Where:
  Core 2a mucins = any of Core 2a (MUC1), Core 2a (MUC13), Core 2a (MUC15), Core 2a (MUC16) homologue F1S2M2, Core 2a (MUC20), Core 2a (MUC4), Core 2a (MUC5AC), Core 2a (MUC5B), Core 2a (MUC6)
  Core 2a (MUC1): with O-(N-acetylamino)galactosyl-L-serine
  Core 2a (MUC13): with O-(N-acetylamino)galactosyl-L-serine
  Core 2a (MUC15): with O-(N-acetylamino)galactosyl-L-serine
  Core 2a (MUC16) homologue F1S2M2: with O-(N-acetylamino)galactosyl-L-serine
  Core 2a (MUC20): with O-(N-acetylamino)galactosyl-L-serine
  Core 2a (MUC4): with O-(N-acetylamino)galactosyl-L-serine
  Core 2a (MUC5AC): with O-(N-acetylamino)galactosyl-L-serine
  Core 2a (MUC5B): with O-(N-acetylamino)galactosyl-L-serine
  Core 2a (MUC6): with O-(N-acetylamino)galactosyl-L-serine
PMID: 11304796, 10430883

(5) CHST4 transfers SO4(2-) from PAPS to Core 2 mucins
Core 2 mucins + PAPS -> Core 2S mucins + PAP + H+
Location: Golgi lumen
Catalysed by: CHST4 [Golgi membrane], N-acetylglucosamine 6-O-sulfotransferase activity (EC 2.8.2)
Where:
  PAPS = 3'-phosphonato-5'-adenylyl sulfate(4-)
  Core 2S mucins = any of Core 2S (MUC1), Core 2S (MUC13), Core 2S (MUC15), Core 2S (MUC16) homologue F1S2M2, Core 2S (MUC20), Core 2S (MUC4), Core 2S (MUC5AC), Core 2S (MUC5B), Core 2S (MUC6)
  Core 2S (MUC1): with O-(N-acetylamino)galactosyl-L-serine
  Core 2S (MUC13): with O-(N-acetylamino)galactosyl-L-serine
  Core 2S (MUC15): with O-(N-acetylamino)galactosyl-L-serine
  Core 2S (MUC16) homologue F1S2M2: with O-(N-acetylamino)galactosyl-L-serine
  Core 2S (MUC20): with O-(N-acetylamino)galactosyl-L-serine
  Core 2S (MUC4): with O-(N-acetylamino)galactosyl-L-serine
  Core 2S (MUC5AC): with O-(N-acetylamino)galactosyl-L-serine
  Core 2S (MUC5B): with O-(N-acetylamino)galactosyl-L-serine
  Core 2S (MUC6): with O-(N-acetylamino)galactosyl-L-serine
  PAP = adenosine 3',5'-bismonophosphate(4-)
PMID: 12855678, 10330415
Follows, from another pathway: SLC35B2,3 exchange cytosolic PAPS with Golgi PAP

(6) Addition of GlcNAc to the Tn antigen via a beta-1,6 linkage forms a Core 6 glycoprotein
UDP-GlcNAc + Tn antigens -> Core 6 mucins + UDP
Location: Golgi lumen
Where:
  Core 6 mucins = any of Core 6 (MUC1), Core 6 (MUC13), Core 6 (MUC15), Core 6 (MUC16) homologue F1S2M2, Core 6 (MUC20), Core 6 (MUC4), Core 6 (MUC5AC), Core 6 (MUC5B), Core 6 (MUC6)
  Core 6 (MUC1): with O-(N-acetylamino)galactosyl-L-serine
  Core 6 (MUC13): with O-(N-acetylamino)galactosyl-L-serine
  Core 6 (MUC15): with O-(N-acetylamino)galactosyl-L-serine
  Core 6 (MUC16) homologue F1S2M2: with O-(N-acetylamino)galactosyl-L-serine
  Core 6 (MUC20): with O-(N-acetylamino)galactosyl-L-serine
  Core 6 (MUC4): with O-(N-acetylamino)galactosyl-L-serine
  Core 6 (MUC5AC): with O-(N-acetylamino)galactosyl-L-serine
  Core 6 (MUC5B): with O-(N-acetylamino)galactosyl-L-serine
  Core 6 (MUC6): with O-(N-acetylamino)galactosyl-L-serine
Followed by: step 7

(7) Addition of galactose to Core 6 glycoprotein
Core 6 mucins + UDP-Gal -> UDP + extended Core 6 mucins
Location: Golgi lumen
Catalysed by: B4GALT5 [Golgi membrane], galactosyltransferase activity (EC 2.4.1)
Where:
  extended Core 6 mucins = any of entended Core 6 (MUC13), extended Core 6 (MUC1), extended Core 6 (MUC15), extended Core 6 (MUC16) homologue F1S2M2, extended Core 6 (MUC20), extended Core 6 (MUC4), extended Core 6 (MUC5AC), extended Core 6 (MUC5B), extended Core 6 (MUC6)
  entended Core 6 (MUC13): with O-(N-acetylamino)galactosyl-L-serine
  extended Core 6 (MUC1): with O-(N-acetylamino)galactosyl-L-serine
  extended Core 6 (MUC15): with O-(N-acetylamino)galactosyl-L-serine
  extended Core 6 (MUC16) homologue F1S2M2: with O-(N-acetylamino)galactosyl-L-serine
  extended Core 6 (MUC20): with O-(N-acetylamino)galactosyl-L-serine
  extended Core 6 (MUC4): with O-(N-acetylamino)galactosyl-L-serine
  extended Core 6 (MUC5AC): with O-(N-acetylamino)galactosyl-L-serine
  extended Core 6 (MUC5B): with O-(N-acetylamino)galactosyl-L-serine
  extended Core 6 (MUC6): with O-(N-acetylamino)galactosyl-L-serine
  B4GALT5 = any of B4GALT5, B4GALT6
PMID: 9435216

(8) B3GNT6 transfers GlcNAc to Tn antigen
UDP-GlcNAc + Tn antigens -> UDP + H+ + Core 3 mucins
Location: Golgi lumen
Catalysed by: B3GNTs [Golgi membrane], acetylgalactosaminyl-O-glycosyl-glycoprotein beta-1,3-N-acetylglucosaminyltransferase activity (EC 2.4.1.147)
Where:
  Core 3 mucins = any of Core 3 (MUC1), Core 3 (MUC13), Core 3 (MUC15), Core 3 (MUC16) homologue F1S2M2, Core 3 (MUC20), Core 3 (MUC4), Core 3 (MUC5AC), Core 3 (MUC5B), Core 3 (MUC6)
  Core 3 (MUC1): with O-(N-acetylamino)galactosyl-L-serine
  Core 3 (MUC13): with O-(N-acetylamino)galactosyl-L-serine
  Core 3 (MUC15): with O-(N-acetylamino)galactosyl-L-serine
  Core 3 (MUC16) homologue F1S2M2: with O-(N-acetylamino)galactosyl-L-serine
  Core 3 (MUC20): with O-(N-acetylamino)galactosyl-L-serine
  Core 3 (MUC4): with O-(N-acetylamino)galactosyl-L-serine
  Core 3 (MUC5AC): with O-(N-acetylamino)galactosyl-L-serine
  Core 3 (MUC5B): with O-(N-acetylamino)galactosyl-L-serine
  Core 3 (MUC6): with O-(N-acetylamino)galactosyl-L-serine
  B3GNTs = any of B3GNT6, B3GNT9, B3GNTL1 (QTGAL), B3GNT2, B3GNT3, B3GNT4, B3GNT5, B3GNT7, B3GNT8
PMID: 11283017, 15620693, 11042166, 7655172, 15486459, 17113861, 11821425, 9417100, 15560372
Followed by: step 9

(9) GCNT3 transfers GlcNAc to Core 3 mucin
UDP-GlcNAc + Core 3 mucins -> UDP + Core 4 mucins + H+
Location: Golgi lumen
Catalysed by: GCNT3 [Golgi membrane], beta-1,3-galactosyl-O-glycosyl-glycoprotein beta-1,6-N-acetylglucosaminyltransferase activity (EC 2.4.1.102)
Where:
  Core 4 mucins = any of Core 4 (MUC1), Core 4 (MUC13), Core 4 (MUC15), Core 4 (MUC16) homologue F1S2M2, Core 4 (MUC20), Core 4 (MUC4), Core 4 (MUC5AC), Core 4 (MUC5B), Core 4 (MUC6)
  Core 4 (MUC1): with O-(N-acetylamino)galactosyl-L-serine
  Core 4 (MUC13): with O-(N-acetylamino)galactosyl-L-serine
  Core 4 (MUC15): with O-(N-acetylamino)galactosyl-L-serine
  Core 4 (MUC16) homologue F1S2M2: with O-(N-acetylamino)galactosyl-L-serine
  Core 4 (MUC20): with O-(N-acetylamino)galactosyl-L-serine
  Core 4 (MUC4): with O-(N-acetylamino)galactosyl-L-serine
  Core 4 (MUC5AC): with O-(N-acetylamino)galactosyl-L-serine
  Core 4 (MUC5B): with O-(N-acetylamino)galactosyl-L-serine
  Core 4 (MUC6): with O-(N-acetylamino)galactosyl-L-serine
PMID: 9988682, 9915862

(10) Addition of galactose to the Tn antigen via an alpha-1,3 linkage forms a Core 8 glycoprotein
UDP-Gal + Tn antigens -> UDP + Core 8 mucins
Location: Golgi lumen
Where:
  Core 8 mucins = any of Core 8 (MUC1), Core 8 (MUC13), Core 8 (MUC15), Core 8 (MUC16) homologue F1S2M2, Core 8 (MUC20), Core 8 (MUC4), Core 8 (MUC5AC), Core 8 (MUC5B), Core 8 (MUC6)
  Core 8 (MUC1): with O-(N-acetylamino)galactosyl-L-serine
  Core 8 (MUC13): with O-(N-acetylamino)galactosyl-L-serine
  Core 8 (MUC15): with O-(N-acetylamino)galactosyl-L-serine
  Core 8 (MUC16) homologue F1S2M2: with O-(N-acetylamino)galactosyl-L-serine
  Core 8 (MUC20): with O-(N-acetylamino)galactosyl-L-serine
  Core 8 (MUC4): with O-(N-acetylamino)galactosyl-L-serine
  Core 8 (MUC5AC): with O-(N-acetylamino)galactosyl-L-serine
  Core 8 (MUC5B): with O-(N-acetylamino)galactosyl-L-serine
  Core 8 (MUC6): with O-(N-acetylamino)galactosyl-L-serine

(11) Addition of GalNAc to the Tn antigen via an alpha-1,6 linkage forms a Core 7 glycoprotein
UDP-GalNAc + Tn antigens -> Core 7 mucins + UDP
Location: Golgi lumen
Where:
  Core 7 mucins = any of Core 7 (MUC1), Core 7 (MUC13), Core 7 (MUC15), Core 7 (MUC16) homologue F1S2M2, Core 7 (MUC20), Core 7 (MUC4), Core 7 (MUC5AC), Core 7 (MUC5B), Core 7 (MUC6)
  Core 7 (MUC1): with O-(N-acetylamino)galactosyl-L-serine
  Core 7 (MUC13): with O-(N-acetylamino)galactosyl-L-serine
  Core 7 (MUC15): with O-(N-acetylamino)galactosyl-L-serine
  Core 7 (MUC16) homologue F1S2M2: with O-(N-acetylamino)galactosyl-L-serine
  Core 7 (MUC20): with O-(N-acetylamino)galactosyl-L-serine
  Core 7 (MUC4): with O-(N-acetylamino)galactosyl-L-serine
  Core 7 (MUC5AC): with O-(N-acetylamino)galactosyl-L-serine
  Core 7 (MUC5B): with O-(N-acetylamino)galactosyl-L-serine
  Core 7 (MUC6): with O-(N-acetylamino)galactosyl-L-serine

(12) Addition of GlcNAc to the Tn antigen via an alpha-1,3 linkage forms a Core 5 glycoprotein
UDP-GlcNAc + Tn antigens -> Core 5 mucins + UDP
Location: Golgi lumen
Where:
  Core 5 mucins = any of Core 5 (MUC1), Core 5 (MUC13), Core 5 (MUC15), Core 5 (MUC16) homologue F1S2M2, Core 5 (MUC20), Core 5 (MUC4), Core 5 (MUC5AC), Core 5 (MUC5B), Core 5 (MUC6)
  Core 5 (MUC1): with O-(N-acetylamino)galactosyl-L-serine
  Core 5 (MUC13): with O-(N-acetylamino)galactosyl-L-serine
  Core 5 (MUC15): with O-(N-acetylamino)galactosyl-L-serine
  Core 5 (MUC16) homologue F1S2M2: with O-(N-acetylamino)galactosyl-L-serine
  Core 5 (MUC20): with O-(N-acetylamino)galactosyl-L-serine
  Core 5 (MUC4): with O-(N-acetylamino)galactosyl-L-serine
  Core 5 (MUC5AC): with O-(N-acetylamino)galactosyl-L-serine
  Core 5 (MUC5B): with O-(N-acetylamino)galactosyl-L-serine
  Core 5 (MUC6): with O-(N-acetylamino)galactosyl-L-serine

Members (sub-pathways included) (56): A4GNT, B3GNT2, B3GNT3, B3GNT4, B3GNT5, B3GNT6, B3GNT7, B3GNT8, B3GNT9, B4GALT5, B4GALT6, C1GALT1, C1GALT1C1, CHST4, F1S2M2, GALNT1, GALNT10, GALNT11, GALNT12, GALNT13, GALNT14, GALNT15, GALNT16, GALNT17, GALNT18, GALNT2, GALNT3, GALNT4, GALNT5, GALNT6, GALNT7, GALNT8, GALNT9, GALNTL5, GALNTL6, GCNT1, GCNT3, GCNT4, GCNT7, MUC1, MUC13, MUC15, MUC20, MUC4, MUC5AC, MUC5B, MUC6, QTGAL, ST3GAL1, ST3GAL2, ST3GAL3, ST3GAL4, ST6GAL1, ST6GALNAC2, ST6GALNAC3, ST6GALNAC4

Pathway: O-linked glycosylation of mucins
Reactome R-SSC-913709; GO: protein O-linked glycosylation via N-acetylgalactosamine (GO:0016266)

Part of: O-linked glycosylation
Child pathways:
- Termination of O-glycan biosynthesis

PMID: 17988798